pyridoxal 5'-phosphate salvage II (plants) in Globisporangium ultimum
Subsystem of 16bestgem Pythium ultimum, a genome-scale metabolic model of Globisporangium ultimum. It holds 8 reactions and 6 genes.

- pyridoxal 5'-phosphate + H2O → pyridoxal + phosphate in the cytosol. pyridoxal-5'-phosphate phosphohydrolase, encoded by (PYU1_T010435 and PYU1_T009825) or (PYU1_T001087).
- pyridoxal + ATP → pyridoxal 5'-phosphate + H+ + ADP in the cytosol. ATP:pyridoxal 5'-phosphotransferase, encoded by PYU1_T002135.
- dioxygen + H2O + pyridoxamine 5'-phosphate → pyridoxal 5'-phosphate + ammonium + hydrogen peroxide in the cytosol. Pyridoxamine-5'-phosphate:oxygen oxidoreductase (deaminating), encoded by (PYU1_T006371) or (PYU1_T003448).
- ATP + pyridoxine → H+ + ADP + pyridoxine 5'-phosphate in the cytosol. ATP:pyridoxal 5'-phosphotransferase, encoded by PYU1_T002135.
- dioxygen + pyridoxine 5'-phosphate → hydrogen peroxide + pyridoxal 5'-phosphate in the cytosol. Pyridoxine 5-phosphate:oxygen oxidoreductase (deaminating), encoded by (PYU1_T003448) or (PYU1_T006371).
- pyridoxine 5'-phosphate + H2O → pyridoxine + phosphate in the cytosol. pyridoxine-5'-phosphate phosphohydrolase, encoded by (PYU1_T010435 and PYU1_T009825) or (PYU1_T001087).
- ATP + pyridoxamine → H+ + ADP + pyridoxamine 5'-phosphate in the cytosol. ATP:pyridoxal 5'-phosphotransferase, encoded by PYU1_T002135.
- pyridoxamine 5'-phosphate + H2O → pyridoxamine + phosphate in the cytosol. pyridoxamine-5'-phosphate phosphohydrolase, encoded by (PYU1_T010435 and PYU1_T009825) or (PYU1_T001087).

Genes: PYU1_T010435, PYU1_T009825, PYU1_T001087, PYU1_T006371, PYU1_T003448, PYU1_T002135